KBase model GCF_000251105.1: Exchange and demand reactions
Organism: Methanocella conradii HZ254
60 reactions.

Boundary reactions, extracellular space, leaves the system: Arsenate; Gly-Gln; CO2; Vitamin B12r; Gly-Tyr; Gly-Phe; N2; ala-L-asp-L; Gly-Cys; ala-L-glu-L; Gly-Leu; L-Isoleucine; Hg2+; gly-glu-L; met-L-ala-L; L-Valine; HYXN; Ala-His; L-Tryptophan; Gly-Met; L-Leucine; Cys-Gly; Formate; ala-L-Thr-L; L-Glutamine; Fe(III)dicitrate; Ala-Gln; Cd2+; Arsenite; Cbl; L-alanylglycine; Ala-Leu; gly-pro-L; BIOT; gly-asn-L; gly-asp-L; PPi; Vitamin B12; Pb; Citrate; L-Proline.

Boundary reactions, extracellular space, both ways: Fe2+; Co2+; Zn2+; Mg; Mn2+; Cl-; fe3; D-Glucose; NH3; Na+; Phosphate; Ca2+; K+; O2; H+; H2O; Cu2+; Sulfate.

Boundary reactions, cytosol, leaves the system: Biomass.